Organism: Amborella trichopoda
Source: MapMan bin assignment (PLAZA 5.0)

Subgroup 1 (1):
ATR0314G036

Subgroup 2 (1):
ATR0602G252

MapMan bin: Protein homeostasis > ubiquitin-proteasome system > ubiquitin-fold protein conjugation > SUMO conjugation (sumoylation) > SUMO E3 ligase activities
Identifier: 19.2.2.2.4
Parent bin: Protein homeostasis > ubiquitin-proteasome system > ubiquitin-fold protein conjugation > SUMO conjugation (sumoylation)
Child terms with annotated genes: Protein homeostasis > ubiquitin-proteasome system > ubiquitin-fold protein conjugation > SUMO conjugation (sumoylation) > SUMO E3 ligase activities > E3 ligase (SIZ1) (1); Protein homeostasis > ubiquitin-proteasome system > ubiquitin-fold protein conjugation > SUMO conjugation (sumoylation) > SUMO E3 ligase activities > E3 ligase (HPY2/NSE2) (1)
